DTDP-L-rhamnose biosynthesis in Mucilaginibacter mali

Class: Carbohydrate biosynthesis. Proteins placed by automatic annotation (unreviewed entries).

Member: dTDP-4-dehydrorhamnose 3,5-epimerase (EC 5.1.3.13). Genes: rfbC (HQ865_15795, A0A7D4UG10)
  dTDP-4-dehydro-6-deoxy-alpha-D-glucose = dTDP-4-dehydro-beta-L-rhamnose [RHEA:16969]
Member: dTDP-4-dehydrorhamnose reductase (EC 1.1.1.133). Genes: rfbD (HQ865_17380, A0A7D4QD90)
  dTDP-beta-L-rhamnose + NADP(+) = dTDP-4-dehydro-beta-L-rhamnose + NADPH + H(+) [RHEA:21796]
